Organism: Pseudovirgaria hyperparasitica. Proteins placed by automatic annotation (unreviewed entries).

Member: 4-hydroxybenzoate polyprenyltransferase (EC 2.5.1.39). Genes: EJ05DRAFT_510659 (A0A6A6W9R5), EJ05DRAFT_531261 (A0A6A6WAE6)
  an all-trans-polyprenyl diphosphate + 4-hydroxybenzoate = a 4-hydroxy-3-(all-trans-polyprenyl)benzoate + diphosphate [RHEA:44504]
Other members. Genes: EJ05DRAFT_167109 (A0A6A6VVA3)

Pathway: terpenoid biosynthesis (secondary metabolite biosynthesis) in Pseudovirgaria hyperparasitica.
